Pyruvate fermentation to lactate in Cannabis sativa

Class: Fermentation. Proteins placed by automatic annotation (unreviewed entries).

Sub-pathway: (S)-lactate from pyruvate
Step 1 of 1: L-lactate dehydrogenase (EC 1.1.1.27). Genes: LOC115716348 (A0A7J6E3V1), G4B88_006551 (A0A7J6H2M1), evm.TU.05.2117 (A0A803PPD4)
  (S)-lactate + NAD(+) = pyruvate + NADH + H(+) [RHEA:23444]
